Tetrahydrobiopterin metabolism in Sutterella wadsworthensis ERR1204055
Subsystem of AGORA2 Sutterella wadsworthensis ERR1204055, a genome-scale metabolic model of Sutterella wadsworthensis ERR1204055, version 2.01. It holds 3 reactions and 3 genes.

1. 6, 7-Dihydropteridine Reductase, EC 1.5.1.34
   6,7-dihydrobiopterin + proton + Nicotinamide adenine dinucleotide - reduced -> Nicotinamide adenine dinucleotide + 5,6,7,8-tetrahydrobiopterin  (cytosol)
   Genes: ERR1204055.contigs.RAST.CDS.1714 or ERR1204055.contigs.RAST.CDS.1715
   MetaNetX MNXR97436

2. GTP Cyclohydrolase I, EC 3.5.4.16
   GTP + Water -> 7,8-dihydroneopterin 3-triphosphate(4-) + Formate + proton  (cytosol)
   Genes: ERR1204055.contigs.RAST.CDS.2294
   Rhea 17476; KEGG R00424; MetaNetX MNXR100453

3. NADPH:6, 7-Dihydropteridine Oxidoreductase Ec:1.5.1.34
   6,7-dihydrobiopterin + proton + Nicotinamide adenine dinucleotide phosphate - reduced -> Nicotinamide adenine dinucleotide phosphate + 5,6,7,8-tetrahydrobiopterin  (cytosol)
   Genes: ERR1204055.contigs.RAST.CDS.1715 or ERR1204055.contigs.RAST.CDS.1714
   MetaNetX MNXR105334

Genes: ERR1204055.contigs.RAST.CDS.1714, ERR1204055.contigs.RAST.CDS.1715, ERR1204055.contigs.RAST.CDS.2294